Sphingolipid metabolism in uncultured Gardnerella sp.
Subsystem of 293424.8 (emmamglass/bacterialvaginosis_interactions), a genome-scale metabolic model of uncultured Gardnerella sp.. It holds 4 reactions and 6 genes.
The model file names no subsystems; reactions are grouped by the subsystem or pathway that their identifiers have in BiGG, VMH, KEGG or MetaCyc, so a group may be only a fragment of its pathway.
Identifiers like bbp:BBPR_0482 are KEGG genes, often of other species, which seem to stand in for this genome's matching genes.

1. R06099 (rxn15402_c), EC 3.2.1.23
   LacCer + H2O <=> alpha-D-Galactose + Glucocerebroside  (cytosol)
   Genes: bbp:BBPR_0482 or bbi:BBIF_0507 or lrs:PX52LOC_03356 or alus:STSP2_02529 or stv:V470_03170

2. Sulfatide sulfohydrolase (rxn06798_c), EC 3.1.6.1, 3.1.6.8
   Sulfatide + H2O <=> Cerebroside + Sulfate + H+  (cytosol)
   Genes: vir:X953_15095

3. Sphinganine-1-phosphate aldolase (rxn32683_c), EC 4.1.2.27
   Sphinganine 1-phosphate <=> Phosphoethanolamine + Hexadecanal  (cytosol)

4. Palmitoyl-CoA:L-serine C-palmitoyltransferase (decarboxylating) (rxn00948_c), EC 2.3.1.50
   L-Serine + H+ + Palmitoyl-CoA <=> 3-Dehydrosphinganine + CoA + CO2  (cytosol)

Genes: bbp:BBPR_0482, bbi:BBIF_0507, lrs:PX52LOC_03356, alus:STSP2_02529, stv:V470_03170, vir:X953_15095